Gluconeogenesis in Marispirochaeta aestuarii

Class: Carbohydrate biosynthesis. Proteins placed by automatic annotation (unreviewed entries).

Member: phosphoenolpyruvate carboxykinase (GTP) (EC 4.1.1.32). Genes: pckG (B4O97_07665, A0A1Y1RZ89)
  oxaloacetate + GTP = phosphoenolpyruvate + GDP + CO2 [RHEA:10388]
Member: glucose-6-phosphate isomerase (EC 5.3.1.9). Genes: pgi (B4O97_17560, A0A1Y1RUX6)
  alpha-D-glucose 6-phosphate = beta-D-fructose 6-phosphate [RHEA:11816]
Member: triose-phosphate isomerase (EC 5.3.1.1). Genes: tpiA (B4O97_03850, A0A1Y1S2P1)
  D-glyceraldehyde 3-phosphate = dihydroxyacetone phosphate [RHEA:18585]
